MapMan bin: Protein homeostasis > proteolysis > metallopeptidase activities > FtsH endopeptidase activities > FtsH mitochondrial protease complexes > component FtsH4/11
Species: Oryza sativa ssp. indica
Database: MapMan bin assignment (PLAZA 5.0)
Identifier: 19.4.5.8.1.1
Parent bin: Protein homeostasis > proteolysis > metallopeptidase activities > FtsH endopeptidase activities > FtsH mitochondrial protease complexes

Genes assigned to this bin (3):
- OsR498G0101378700.01
- OsR498G0101378500.01
- OsR498G0101554200.01
